Organism: Candidatus Kurthia intestinigallinarum. Proteins placed by automatic annotation (unreviewed entries).

Sub-pathway: spermidine from putrescine
Step 1 of 1: spermidine synthase (EC 2.5.1.16). Genes: speE (QI30_02970, A0A433RX69)
  S-adenosyl 3-(methylsulfanyl)propylamine + putrescine = S-methyl-5'-thioadenosine + spermidine + H(+) [RHEA:12721]

Pathway: spermidine biosynthesis (amine and polyamine biosynthesis) in Candidatus Kurthia intestinigallinarum.
